Prephenate biosynthesis in Thermochromatium tepidum ATCC 43061

Class: Metabolic intermediate biosynthesis. Proteins placed by automatic annotation (unreviewed entries).

Sub-pathway: prephenate from chorismate
Step 1 of 1: chorismate mutase (EC 5.4.99.5); prephenate dehydratase (EC 4.2.1.51). Genes: pheA (E6P07_07680, A0A6I6DYZ1)
  chorismate = prephenate [RHEA:13897]
  prephenate + H(+) = 3-phenylpyruvate + CO2 + H2O [RHEA:21648]
